Gut microbiome atlas model msp_0604: genome-scale metabolic model of Dorea sp. CAG:105 (metagenomic species pangenome msp_0604)
An automatically built model of a metagenomic species pangenome from the Human Gut Microbiome Atlas. It has no gene rules.

The model has 1622 reactions, 1555 metabolites and 0 genes. Metabolites by compartment: cytosol 1410, boundary 144, extracellularC 1.
The model file names no subsystems; reactions are grouped by the subsystem or pathway that their identifiers have in BiGG, VMH, KEGG or MetaCyc, so a group may be only a fragment of its pathway.

Subsystems (reactions, genes):
- Reactions with no subsystem: 483, 0
- Transport: 155, 0
- Exchange and demand reactions: 134, 0
- Purine metabolism: 63, 0
- Pyrimidine metabolism: 43, 0
- Fatty acid biosynthesis: 37, 0
- Cysteine and methionine metabolism: 32, 0
- Porphyrin and chlorophyll metabolism: 27, 0
- Glycolysis / Gluconeogenesis: 26, 0
- Arginine and proline metabolism: 24, 0
- Glycine, serine and threonine metabolism: 21, 0
- Nicotinate and nicotinamide metabolism: 20, 0
- Pentose and glucuronate interconversions: 19, 0
- Galactose metabolism: 19, 0
- Starch and sucrose metabolism: 18, 0
- Aminoacyl-tRNA biosynthesis: 18, 0
- Alanine, aspartate and glutamate metabolism: 17, 0
- Phenylalanine, tyrosine and tryptophan biosynthesis: 17, 0
- One carbon pool by folate: 17, 0
- Terpenoid backbone biosynthesis: 17, 0
- Lysine biosynthesis: 15, 0
- Glycerolipid metabolism: 15, 0
- Pentose phosphate pathway: 14, 0
- Amino sugar and nucleotide sugar metabolism: 13, 0
- Valine, leucine and isoleucine biosynthesis: 13, 0
- Pantothenate and CoA biosynthesis: 12, 0
- Folate biosynthesis: 12, 0
- Fructose and mannose metabolism: 12, 0
- Riboflavin metabolism: 10, 0
- Pyruvate metabolism: 10, 0
- Propanoate metabolism: 10, 0
- Thiamine metabolism: 10, 0
- Tryptophan metabolism: 10, 0
- Glycerophospholipid metabolism: 10, 0
- Histidine metabolism: 10, 0
- Peptidoglycan biosynthesis: 10, 0
- Drug metabolism - other enzymes: 10, 0
- Methane metabolism: 9, 0
- Phenylalanine metabolism: 8, 0
- Citrate cycle (TCA cycle): 8, 0
- Ubiquinone and other terpenoid-quinone biosynthesis: 8, 0
- Chloroalkane and chloroalkene degradation: 8, 0
- Vitamin B6 metabolism: 7, 0
- Glyoxylate and dicarboxylate metabolism: 7, 0
- Selenocompound metabolism: 7, 0
- Sulfur metabolism: 6, 0
- Butanoate metabolism: 6, 0
- Biosynthesis of unsaturated fatty acids: 6, 0
- Streptomycin biosynthesis: 5, 0
- Valine, leucine and isoleucine degradation: 5, 0
- Lysine degradation: 5, 0
- Benzoate degradation: 5, 0
- Phosphonate and phosphinate metabolism: 4, 0
- Fatty Acid Degradation: 4, 0
- Sphingolipid metabolism: 4, 0
- Lipopolysaccharide biosynthesis: 4, 0
- Chlorocyclohexane and chlorobenzene degradation: 4, 0
- Nitrogen metabolism: 3, 0
- Taurine and hypotaurine metabolism: 3, 0
- D-Glutamine and D-glutamate metabolism: 3, 0
- Glutathione metabolism: 3, 0
- D-Alanine metabolism: 3, 0
- Carbon fixation in photosynthetic organisms: 3, 0
- Aminobenzoate degradation: 3, 0
- D-Arginine and D-ornithine metabolism: 3, 0
- Xylene degradation: 3, 0
- Lipoic acid metabolism: 3, 0
- Nitrotoluene degradation: 3, 0
- Synthesis and degradation of ketone bodies: 2, 0
- Biotin metabolism: 2, 0
- Inositol phosphate metabolism: 2, 0
- L-idonate degradation: 2, 0
- Cyanoamino acid metabolism: 2, 0
- Tyrosine metabolism: 2, 0
- Ascorbate and aldarate metabolism: 2, 0
- Caprolactam degradation: 2, 0
- Phenylpropanoid biosynthesis: 2, 0
- Styrene degradation: 2, 0
- Butirosin and neomycin biosynthesis: 2, 0
- Limonene and pinene degradation: 2, 0
- Naphthalene degradation: 2, 0
- (aminomethyl)phosphonate degradation: 1, 0
- pyruvate fermentation to acetate and lactate I: 1, 0
- superoxide radicals degradation: 1, 0
- glucose and glucose-1-phosphate degradation: 1, 0
- superpathway of chorismate metabolism: 1, 0
- S-methyl-5-thio-alpha-D-ribose 1-phosphate degradation II: 1, 0
- beta-Alanine metabolism: 1, 0
- glycerol degradation V: 1, 0
- Fatty acid elongation: 1, 0
- succinoglycan biosynthesis: 1, 0
- sedoheptulose bisphosphate bypass: 1, 0
- L-lysine biosynthesis I: 1, 0
- L-cysteine degradation III: 1, 0
- superpathway of seleno-compound metabolism: 1, 0
- lactose degradation II: 1, 0
- Dioxin degradation: 1, 0
- poly(ribitol phosphate) wall teichoic acid biosynthesis I (B. subtilis): 1, 0
- Biosynthesis of ansamycins: 1, 0
- Biosynthesis of vancomycin group antibiotics: 1, 0
- Metabolism of xenobiotics by cytochrome P450: 1, 0
- colanic acid building blocks biosynthesis: 1, 0
- oxalate degradation II: 1, 0
- long-chain fatty acid activation: 1, 0
- N-Glycan biosynthesis: 1, 0
- S-adenosyl-L-methionine cycle I: 1, 0
- Ether lipid metabolism: 1, 0
- Glycosphingolipid biosynthesis - ganglio series: 1, 0
- arsenate detoxification I (glutaredoxin): 1, 0
- UREA CYCLE: 1, 0
- vancomycin resistance I: 1, 0
- superpathway of cytosolic glycolysis (plants), pyruvate dehydrogenase and TCA cycle: 1, 0
- superpathway of fatty acid biosynthesis II (plant): 1, 0
- superpathway of branched chain amino acid biosynthesis: 1, 0
- spermine and spermidine degradation I: 1, 0
- superpathway of phospholipid biosynthesis I (bacteria): 1, 0
- sulfide oxidation III (persulfide dioxygenase): 1, 0
- ketogluconate metabolism: 1, 0
- Polyketide sugar unit biosynthesis: 1, 0
- ATP biosynthesis: 1, 0
- L-leucine degradation I: 1, 0

Biomass reaction Biomass_Bacteria: 54.613 H2O + 59.98 ATP + 0.001787 NAD + 4.5e-05 NADH + 0.000335 NADPH + 0.000112 NADP + 0.000168 CoA + 0.01128 NH3 + 0.000223 FAD + 0.000223 Pyridoxal phosphate + 0.000223 S-Adenosyl-L-methionine + 0.000279 Acetyl-CoA + 0.2557 L-Glutamate + 0.000223 Heme + 0.003008 Mn2+ + 0.5953 Glycine + 0.003008 Zn2+ + 0.4991 L-Alanine + 0.2091 GTP + 0.3334 L-Lysine + 0.2342 L-Aspartate + 0.000223 GSH + 0.00376 Sulfate + 0.2874 L-Arginine + 0.1298 CTP + 0.2557 L-Glutamine + 0.2097 L-Serine + 0.000223 TPP + 0.003008 Cu2+ + 0.1493 L-Methionine + 0.1401 UTP + 0.004512 Ca2+ + 0.05523 L-Tryptophan + 0.18 L-Phenylalanine + 0.134 L-Tyrosine + 3.1e-05 Malonyl-CoA + 9.8e-05 Succinyl-CoA + 0.08899 L-Cysteine + 0.000223 Tetrahydrofolate + 0.004512 Cl- + 0.4378 L-Leucine + 0.02481 dATP + 0.03327 Putrescine + 0.0921 L-Histidine + 0.000223 5-10-Methylenetetrahydrofolate + 0.2148 L-Proline + 0.2342 L-Asparagine + 0.003008 Co2+ + 0.4119 L-Valine + 0.2465 L-Threonine + 0.000223 10-Formyltetrahydrofolate + 0.000223 Chorismate + 0.000223 Riboflavin + 0.02561 dGTP + 0.007519 Mg + 0.006744 Spermidine + 0.2823 L-Isoleucine + 0.000223 5-Methyltetrahydrofolate + 0.02561 dCTP + 0.02481 TTP + 0.000223 Siroheme + 5.5e-05 Bactoprenyl diphosphate + 0.006767 Fe2+ + 0.006767 fe3 + 0.001345 two linked disacharide tripeptide murein units (uncrosslinked, middle of chain) + 0.000605 two disacharide linked murein units, tripeptide crosslinked tetrapeptide (A2pm->D-ala) (middle of chain) + 0.005381 two linked disacharide tetrapeptide murein units (uncrosslinked, middle of chain) + 0.005448 two disacharide linked murein units, tetrapeptide corsslinked tetrapeptide (A2pm->D-ala) (middle of chain) + 0.000673 three disacharide linked murein units (tetrapeptide crosslinked tetrapeptide (A2pm->D-ala) & tetrapeptide corsslinked tetrapeptide (A2pm->D-ala)) (middle of chain) => 59.81 ADP + 58.8062 Phosphate + 0.7498 PPi + 59.81 H+ + Biomass